brassinosteroid biosynthesis II

Organism: Zea mays
Source: MaizeCyc Gramene table (computationally predicted pathway/genome database)

Reaction steps:
1. campesterol => campest-4-en-3β-ol (EC 5.3.3.1; RXN-709)
   no enzyme is linked to this step in the database
2. campest-4-en-3β-ol + NAD+ => campest-4-en-3-one + NADH + H+ (EC 1.1.1.357; RXN-710)
   enzyme: Cinnamoyl-CoA reductase, encoded by GBWI-54301, GBWI-71373, GBWI-66408, GBWI-54300, GBWI-85940
   enzyme: UDP-glucose 4-epimerase, encoded by GBWI-53495, GBWI-50771, GBWI-83918, GBWI-83917, GBWI-64444, GBWI-80610, GBWI-86093, GBWI-64445, GBWI-68129, GBWI-59559, GBWI-77757, GBWI-68734, GBWI-53401, GBWI-59753, GBWI-53069, GBWI-83296, GBWI-83691, GBWI-64447, GBWI-74390, GBWI-58875, GBWI-59560, GBWI-86092, GBWI-80688, GBWI-83439
   enzyme: 3-beta-hydroxy-Delta(5)-steroid dehydrogenase, encoded by GBWI-56626, GBWI-84397, GBWI-53219, GBWI-85666, GBWI-61133, GBWI-50241, GBWI-54834, GBWI-76755, GBWI-52710, GBWI-75889, GBWI-86415, GBWI-49121, GBWI-69151, GBWI-59567, GBWI-52645, GBWI-52642, GBWI-73831, GBWI-50237, GBWI-85669, GBWI-52230, GBWI-82729, GBWI-52644, GBWI-73960, GBWI-85434, GBWI-59557, GBWI-68775, GBWI-59556, GBWI-60398, GBWI-62470, GBWI-55301, GBWI-71057, GBWI-58588, GBWI-52646, GBWI-52639, GBWI-60396, GBWI-73018, GBWI-78980, GBWI-52640
   enzyme: UDP-glucuronate decarboxylase, encoded by GBWI-63161, GBWI-87314, GBWI-85699, GBWI-55476, GBWI-53478, GBWI-53496, GBWI-57404, GBWI-74202, GBWI-59423, GBWI-50844, GBWI-83295, GBWI-75842
   enzyme: Divinyl chlorophyllide a 8-vinyl-reductase, encoded by GBWI-83689
   enzyme: UDP-glucuronate 4-epimerase, encoded by GBWI-69806, GBWI-68577, GBWI-71460, GBWI-53590, GBWI-59635, GBWI-85501, GBWI-83121, GBWI-51382
   enzyme: Dihydrokaempferol 4-reductase, encoded by GBWI-76771, GBWI-56620, GBWI-65607
   enzyme: Alcohol dehydrogenase, encoded by GBWI-66708
   enzyme: Shikimate dehydrogenase, encoded by GBWI-79826
   enzyme: GDP-mannose 3,5-epimerase, encoded by GBWI-86583
   enzyme: Anthocyanidin reductase, encoded by GBWI-50817
   enzyme: NADH dehydrogenase (ubiquinone), encoded by GBWI-68697
   enzyme: UDP-glucose 4,6-dehydratase, encoded by GBWI-63053
   enzyme: Leucoanthocyanidin reductase, encoded by GBWI-50818
3. H+ + campest-4-en-3-one + dioxygen + NADPH => (22α)-hydroxy-campest-4-en-3-one + H2O + NADP+ (EC 1.14.13; RXN-4231)
   no enzyme is linked to this step in the database
4. H+ + campesterol + dioxygen + NADPH => (22α)-hydroxy-campesterol + H2O + NADP+ (EC 1.14.13; RXN-4225)
   no enzyme is linked to this step in the database
5. (22α)-hydroxy-campesterol + an oxidized electron carrier => (22α)-hydroxy-campest-4-en-3-one + a reduced two electron carrier (EC 1.1.99; RXN-4226)
   no enzyme is linked to this step in the database
6. H+ + (22α)-hydroxy-campest-4-en-3-one + NADPH => (22S,24R)-22-hydroxy-5α-ergostan-3-one + NADP+ (EC 1.3.1; RXN-4229)
   no enzyme is linked to this step in the database
   follows step 3
7. H+ + campest-4-en-3-one + NADPH => (5α)-campestan-3-one + NADP+ (EC 1.3.1; RXN-711)
   no enzyme is linked to this step in the database
   follows step 2
8. H+ + (5α)-campestan-3-one + dioxygen + NADPH => (22S,24R)-22-hydroxy-5α-ergostan-3-one + H2O + NADP+ (EC 1.14.13; RXN-4230)
   no enzyme is linked to this step in the database
9. (22S,24R)-22-hydroxy-5α-ergostan-3-one + a reduced two electron carrier => 6-deoxocathasterone + an oxidized electron carrier (EC 1.1; RXN-4228)
   no enzyme is linked to this step in the database
   follows step 6
10. (5α)-campestan-3-one + a reduced two electron carrier => campestanol + an oxidized electron carrier (EC 1.1; RXN-712)
   no enzyme is linked to this step in the database
   follows step 7
11. H+ + campestanol + dioxygen + NADPH => 6-deoxocathasterone + H2O + NADP+ (EC 1.14.13; RXN-773)
   no enzyme is linked to this step in the database
12. 6-deoxocathasterone + dioxygen + a reduced two electron carrier => 6-deoxoteasterone + H2O + an oxidized electron carrier (EC 1.14.99; RXN-774)
   no enzyme is linked to this step in the database
   follows step 9
13. 6-deoxoteasterone + an oxidized electron carrier => 3-dehydro-6-deoxoteasterone + a reduced two electron carrier (EC 1.1; RXN-775)
   no enzyme is linked to this step in the database
14. (22S,24R)-22-hydroxy-5α-ergostan-3-one + dioxygen + NADPH + H+ => 3-dehydro-6-deoxoteasterone + NADP+ + H2O (EC 1.14.13.112; RXN-11101)
   enzyme: 3-epi-6-deoxocathasterone 23-monooxygenase, encoded by GBWI-63019, GBWI-73274
   follows step 6
15. H+ + (22α)-hydroxy-campest-4-en-3-one + NADPH + dioxygen => (22R,23R)-22,23-dihydroxy-campest-4-en-3-one + NADP+ + H2O (EC 1.14.13; RXN-11530)
   no enzyme is linked to this step in the database
   follows step 5
16. H+ + (22α)-hydroxy-campesterol + NADPH + dioxygen => (22R,23R)-22,23-dihydroxycampesterol + NADP+ + H2O (EC 1.14.13; RXN-11529)
   no enzyme is linked to this step in the database
   follows step 4
17. (22R,23R)-22,23-dihydroxycampesterol + an oxidized electron carrier => (22R,23R)-22,23-dihydroxy-campest-4-en-3-one + a reduced two electron carrier (EC 1.1.99; RXN-11533)
   no enzyme is linked to this step in the database
18. (22R,23R)-22,23-dihydroxy-campest-4-en-3-one + a reduced two electron carrier => 3-dehydro-6-deoxoteasterone + an oxidized electron carrier (EC 1.1; RXN-11534)
   no enzyme is linked to this step in the database
   follows step 15
19. 3-dehydro-6-deoxoteasterone + a reduced two electron carrier => 6-deoxotyphasterol + an oxidized electron carrier (EC 1.1; RXN-776)
   no enzyme is linked to this step in the database
   follows step 14, 13
20. a reduced two electron carrier + (22S,24R)-22-hydroxy-5α-ergostan-3-one => 3-epi-6-deoxocathasterone + an oxidized electron carrier (EC 1.1.99; RXN-11532)
   no enzyme is linked to this step in the database
   follows step 6
21. H+ + 3-epi-6-deoxocathasterone + NADPH + dioxygen => 6-deoxotyphasterol + NADP+ + H2O (EC 1.14.13; RXN-11531)
   enzyme: 3-epi-6-deoxocathasterone 23-monooxygenase, encoded by GBWI-73274

Genes (100): GBWI-54301, GBWI-53495, GBWI-56626, GBWI-50771, GBWI-63161, GBWI-84397, GBWI-71373, GBWI-83689, GBWI-53219, GBWI-85666, GBWI-61133, GBWI-50241, GBWI-69806, GBWI-68577, GBWI-76771, GBWI-54834, GBWI-76755, GBWI-87314, GBWI-83918, GBWI-83917, GBWI-64444, GBWI-66708, GBWI-52710, GBWI-71460, GBWI-85699, GBWI-75889, GBWI-80610, GBWI-86415, GBWI-86093, GBWI-49121, GBWI-55476, GBWI-53590, GBWI-69151, GBWI-59567, GBWI-52645, GBWI-64445, GBWI-68129, GBWI-53478, GBWI-52642, GBWI-73831, GBWI-79826, GBWI-59559, GBWI-50237, GBWI-85669, GBWI-52230, GBWI-53496, GBWI-86583, GBWI-57404, GBWI-82729, GBWI-59635, GBWI-85501, GBWI-52644, GBWI-56620, GBWI-73960, GBWI-85434, GBWI-77757, GBWI-74202, GBWI-68734, GBWI-59557, GBWI-68775, GBWI-53401, GBWI-59753, GBWI-50817, GBWI-59556, GBWI-68697, GBWI-66408, GBWI-60398, GBWI-62470, GBWI-53069, GBWI-54300, GBWI-83296, GBWI-59423, GBWI-50844, GBWI-83295, GBWI-63053, GBWI-50818, GBWI-83691, GBWI-64447, GBWI-83121, GBWI-74390, GBWI-75842, GBWI-85940, GBWI-58875, GBWI-55301, GBWI-59560, GBWI-71057, GBWI-58588, GBWI-65607, GBWI-52646, GBWI-52639, GBWI-60396, GBWI-73018, GBWI-51382, GBWI-86092, GBWI-80688, GBWI-78980, GBWI-52640, GBWI-83439, GBWI-63019, GBWI-73274

Identifier: PWY-2582
Synonyms: brassinosteroid biosynthesis - C-22 oxidation branch
Pathway class: Brassinosteroid Biosynthesis
Linked pathways: 6-deoxotyphasterol -> brassinosteroid biosynthesis I
Evidence in the reference record: experimental
References: PMID 10377996, 12376657, 17138693

Summary (from the reference record of this pathway):
Brassinosteroids are steroidal hormones that regulate the growth and development of plants. Brassinosteroids are C27, C28 and C29 steroids depending on their C-24 alkyl substituents. More than 50 free, naturally occurring brassinosteroids have been identified in plants, of which brassinolide (BL) is the most biologically active C28, and together with its C28 congeners, is distributed widely in the plant kingdom [PMID 15012241]. The biosynthesis pathway of brassinolide was initially elucidated using cultured Catharanthus roseus cells. Extensive metabolic studies suggested parallel-branched brassinolide pathways, namely the early and late C-6 oxidation pathways [PMID 14502988]. It has been proposed that the late C-6 oxidation pathway plays a predominant role in the light, whereas the early C-6 oxidation pathway is dominant in the dark (see brassinosteroid biosynthesis I) [PMID 10982435]. Recent studies suggest that there is a crosstalk between these parallel pathways, implying that they are not totally autonomous. The operation of an early C-22 oxidation branch of the brassinosteroid biosynthetic pathway has also been demonstrated [PMID 12376657]. The existence of this alternative biosynthesis branch has been postulated from the study of the Arabidopsis thaliana sax1 and det2 mutants. This novel bypass pathway is composed of C22-hydroxylated compounds. The sax1 phenotype could be rescued by application of synthetic 22α-hydroxy-campest-4-en-3-one and 22α-hydroxy-5α-campestan-3-one. These compounds have since been detected in planta [PMID 12376657, 11489171]. This C22α-hydroxy pathway seems to be active in the dark as, under those conditions, its compounds can also phenotypically restore dwf4 and det2 [PMID 10377996]. The Arabidopsis DWF4 which encodes a CYP90B1 monooxygenase was subsequently cloned. In vitro kinetic analysis showed that the Km value for campesterol was 9 times lower than that for campestanol, and that the catalytic efficiency (Kcat/Km) for campesterol was 325 times higher than that for campestanol [PMID 16460510]. In Arabidopsis seedlings, the concentration of campesterol was found to be 58 times higher than that of campestanol. Taken together it suggests that campesterol is the major substrate of CYP90B1 and that the C-22 hydroxylation branch is the main route of brassinosteroid biosynthesis in plants (at least in Arabidopsis) [PMID 16460510]. Additional shortcuts by C-23 hydroxylation have also been detected recently [PMID 17138693].
